A KEGG organism pathway
Organism: Nostoc edaphicum (Prokaryotes > Bacteria > Cyanobacteriota > Nostoc)
Projected from a reference pathway through KEGG orthologs, so not all of it need apply to this organism.

[Reaction sequence 1]
(1) D-Ribulose 1,5-bisphosphate => 2-Phosphoglycolate + 3-Phospho-D-glycerate. D-Ribulose 1,5-bisphosphate + Oxygen <=> 3-Phospho-D-glycerate + 2-Phosphoglycolate (R03140, EC 4.1.1.39). Catalysed by ribulose-bisphosphate carboxylase large chain: HUN01_08690; ribulose-bisphosphate carboxylase small chain: HUN01_08700.
(2) 2-Phosphoglycolate => Glycolate. 2-Phosphoglycolate + H2O <=> Glycolate + Orthophosphate (R01334, EC 3.1.3.18). Catalysed by phosphoglycolate phosphatase: HUN01_04045, HUN01_15465.
(3) Glycolate + Oxygen <=> Glyoxylate + Hydrogen peroxide (R00475, EC 1.1.3.15). Catalysed by glycolate dehydrogenase FAD-linked subunit: glcD (HUN01_14275); glycolate dehydrogenase FAD-binding subunit: HUN01_13735; glycolate dehydrogenase iron-sulfur subunit: HUN01_13730.
(4) Hydrogen peroxide => Oxygen. 2 Hydrogen peroxide <=> Oxygen + 2 H2O (R00009, EC 1.11.1.6). Catalysed by catalase: HUN01_25655.
(5) From the product of step 3: Glyoxylate + L-Glutamate => 2-Oxoglutarate + Glycine. Glycine + 2-Oxoglutarate <=> Glyoxylate + L-Glutamate (R00372, EC 2.6.1.44, 2.6.1.-). Catalysed by alanine-glyoxylate transaminase / serine-glyoxylate transaminase / serine-pyruvate transaminase: HUN01_32075; 2-aminoadipate transaminase: HUN01_10650.
* Alternative to step 5: Glyoxylate => Glycine. L-Alanine + Glyoxylate <=> Pyruvate + Glycine (R00369, EC 2.6.1.44, 2.6.1.-). Catalysed by alanine-glyoxylate transaminase / serine-glyoxylate transaminase / serine-pyruvate transaminase: HUN01_32075; 2-aminoadipate transaminase: HUN01_10650.
(6) Glycine => L-Serine. 5,10-Methylenetetrahydrofolate + Glycine + H2O <=> Tetrahydrofolate + L-Serine (R00945, EC 2.1.2.1). Catalysed by glycine hydroxymethyltransferase: HUN01_17705.
(7) L-Serine + Glyoxylate <=> Hydroxypyruvate + Glycine (R00588, EC 2.6.1.45). Catalysed by alanine-glyoxylate transaminase / serine-glyoxylate transaminase / serine-pyruvate transaminase: HUN01_32075.
(8) Hydroxypyruvate => D-Glycerate. D-Glycerate + NAD+ <=> Hydroxypyruvate + NADH + H+ (R01388, EC 1.1.1.26). Catalysed by glyoxylate reductase: HUN01_24345.
(9) D-Glycerate => 3-Phospho-D-glycerate. ATP + D-Glycerate <=> ADP + 3-Phospho-D-glycerate (R01514, EC 2.7.1.31). Catalysed by D-glycerate 3-kinase: HUN01_29800.
(10) From the product of step 7: Glycine => Ammonia. Glycine + Tetrahydrofolate + NAD+ <=> 5,10-Methylenetetrahydrofolate + Ammonia + CO2 + NADH + H+ (R01221, EC 1.4.1.27). Catalysed by glycine cleavage system P protein (glycine dehydrogenase): gcvP (HUN01_22130); dihydrolipoyl dehydrogenase: lpdA (HUN01_24630); glycine cleavage system T protein (aminomethyltransferase): gcvT (HUN01_22140); glycine cleavage system H protein: gcvH (HUN01_22135).

[Reaction sequence 2 (genes listed for only part of it)]
(1) Acetyl-CoA + Oxaloacetate <=> Citrate. Citrate + CoA <=> Acetyl-CoA + H2O + Oxaloacetate (R00351, EC 2.3.3.1, 2.3.3.5). Catalysed by citrate synthase: HUN01_26200.
(2) Citrate <=> cis-Aconitate. Citrate <=> cis-Aconitate + H2O (R01325, EC 4.2.1.3). Catalysed by aconitate hydratase 2 / 2-methylisocitrate dehydratase: acnB (HUN01_10925).
(3) cis-Aconitate <=> Isocitrate. Isocitrate <=> cis-Aconitate + H2O (R01900, EC 4.2.1.3). Catalysed by aconitate hydratase 2 / 2-methylisocitrate dehydratase: acnB.
(4) Isocitrate => Glyoxylate. Reaction R00479. No gene is listed for this step.
(5) Acetyl-CoA + Glyoxylate => (S)-Malate. Reaction R00472 or R00473 then R10612. No gene is listed for this step.
(6) (S)-Malate <=> Oxaloacetate. (S)-Malate + NAD+ <=> Oxaloacetate + NADH + H+ (R00342, EC 1.1.1.37). Catalysed by malate dehydrogenase: mdh (HUN01_14545).

[Further reactions]
* Glycolate => Glyoxylate. Glycolate + Acceptor <=> Glyoxylate + Reduced acceptor (R00476, EC 1.1.99.14). Catalysed by glycolate dehydrogenase FAD-linked subunit: glcD; glycolate dehydrogenase FAD-binding subunit: HUN01_13735; glycolate dehydrogenase iron-sulfur subunit: HUN01_13730.
* Glycolate <=> Glyoxylate. Glycolate + NAD+ <=> Glyoxylate + NADH + H+ (R00717, EC 1.1.1.26). Catalysed by glyoxylate reductase: HUN01_24345.
* L-Glutamate => L-Glutamine. ATP + L-Glutamate + Ammonia <=> ADP + Orthophosphate + L-Glutamine (R00253, EC 6.3.1.2). Catalysed by glutamine synthetase: glnA (HUN01_29545).
* L-Glutamine + 2-Oxoglutarate => L-Glutamate. 2 L-Glutamate + 2 Oxidized ferredoxin <=> L-Glutamine + 2-Oxoglutarate + 2 Reduced ferredoxin + 2 H+ (R00021, EC 1.4.7.1). Catalysed by glutamate synthase (ferredoxin): HUN01_14830.
* Acetate => Acetyl-CoA. ATP + Acetate + CoA <=> AMP + Diphosphate + Acetyl-CoA (R00235, EC 6.2.1.1). Catalysed by acetyl-CoA synthetase: acs (HUN01_31435).
* 4-Hydroxy-2-oxoglutarate <=> Pyruvate + Glyoxylate (R00470, EC 4.1.3.42). Catalysed by 2-dehydro-3-deoxyphosphogluconate aldolase / (4S)-4-hydroxy-2-oxoglutarate aldolase: HUN01_26925.
* N-Formylderivatives => Formate. 10-Formyltetrahydrofolate + H2O <=> Formate + Tetrahydrofolate (R00944, EC 3.5.1.10). Catalysed by formyltetrahydrofolate deformylase: purU (HUN01_06750).

[Compounds on the reference map, across all species]
Oxygen; CO2; Ammonia; Pyruvate; Acetyl-CoA; L-Glutamate; 2-Oxoglutarate; Hydrogen peroxide; Acetate; Oxaloacetate; Glycine; Succinate; Glyoxylate; Formate; L-Glutamine; L-Serine; Succinyl-CoA; Propanoyl-CoA; Glycerone phosphate; Butanoyl-CoA; (S)-Malate; Citrate; Glycolate; Hydroxypyruvate; 3-Phospho-D-glycerate; Oxalate; D-Glycerate; Glycolaldehyde; Isocitrate; Oxalyl-CoA; Acetoacetyl-CoA; cis-Aconitate; meso-Tartaric acid; 2-Phospho-D-glycerate; (S)-Methylmalonyl-CoA; Formyl-CoA; Crotonoyl-CoA; Pentanoyl-CoA; (R,R)-Tartaric acid; Dihydroxyfumarate; 2-Phosphoglycolate; 4-Hydroxy-2-oxoglutarate; 2-Hydroxy-3-oxopropanoate; D-Ribulose 1,5-bisphosphate; (R)-Methylmalonyl-CoA; Ethylene glycol; Mesaconate; 3-Ethylmalate; 3-Oxalomalate; 3-Propylmalate; Formyl phosphate; 2-Hydroxy-3-oxoadipate; 2-Hydroxy-3-oxosuccinate; trans-2,3-Epoxysuccinate; (R)-3-Hydroxybutanoyl-CoA; L-threo-3-Methylaspartate; L-Malyl-CoA; L-erythro-3-Methylmalyl-CoA; 2-Methylfumaryl-CoA; N-Formylderivatives; (2S)-Ethylmalonyl-CoA; (2S)-Methylsuccinyl-CoA; (2R)-Ethylmalonyl-CoA; D-Ribulose 1-phosphate

Name of this pathway: Glyoxylate and dicarboxylate metabolism - Nostoc edaphicum
KEGG pathway ned00630
Class: Metabolism > Carbohydrate metabolism

[Modules complete in this genome]
* Glycine cleavage system (M00621)

[Related pathways]
* Glycolysis / Gluconeogenesis; Citrate cycle (TCA cycle); Pentose phosphate pathway; Ascorbate and aldarate metabolism; Fatty acid degradation; Purine metabolism; Alanine, aspartate and glutamate metabolism; Glycine, serine and threonine metabolism; Pyruvate metabolism; Carbon fixation by Calvin cycle; Vitamin B6 metabolism; Nitrogen metabolism
